Histidine biosynthesis in Candidatus Nitrosocaldus islandicus

Genome GCF_002906215.1 (Nitrososphaerota); 8 of 11 orthologous groups present.

- PrsA, Phosphoribosylpyrophosphate synthetase (COG0462; EC 2.7.6.1): CRG89_RS01325 (WP_103286585.1, 334 aa)
  D-ribose 5-phosphate + ATP = 5-phospho-alpha-D-ribose 1-diphosphate + AMP + H(+)
- HisG, ATP phosphoribosyltransferase (COG0040; EC 2.4.2.17): CRG89_RS08340 (WP_103287788.1, 324 aa)
  1-(5-phospho-beta-D-ribosyl)-ATP + diphosphate = 5-phospho-alpha-D-ribose 1-diphosphate + ATP
- HisI1, Phosphoribosyl-AMP cyclohydrolase (COG0139; EC 3.5.4.19): CRG89_RS08380 (WP_103288008.1, 109 aa)
  1-(5-phospho-beta-D-ribosyl)-5'-AMP + H2O = 1-(5-phospho-beta-D-ribosyl)-5-[(5-phospho-beta-D-ribosylamino)methylideneamino]imidazole-4-carboxamide
- HisA, Phosphoribosylformimino-5-aminoimidazole carboxamide ribonucleotide (ProFAR) isomerase (COG0106; EC 5.3.1.16): CRG89_RS08370 (WP_103287794.1, 240 aa)
  1-(5-phospho-beta-D-ribosyl)-5-[(5-phospho-beta-D-ribosylamino)methylideneamino]imidazole-4-carboxamide = 5-[(5-phospho-1-deoxy-D-ribulos-1-ylimino)methylamino]-1-(5-phospho-beta-D-ribosyl)imidazole-4-carboxamide
- HisF, Imidazole glycerol-phosphate, synthase subunit (COG0107; EC 4.3.2.10): CRG89_RS08375 (WP_269459697.1, 259 aa)
  5-[(5-phospho-1-deoxy-D-ribulos-1-ylimino)methylamino]-1-(5-phospho-beta-D-ribosyl)imidazole-4-carboxamide + L-glutamine = D-erythro-1-(imidazol-4-yl)glycerol 3-phosphate + 5-amino-1-(5-phospho-beta-D-ribosyl)imidazole-4-carboxamide + L-glutamate + H(+)
- HisH, Imidazole glycerol-phosphate synthase, glutamine amidotransferase subunit (COG0118; EC 4.3.2.10): CRG89_RS08365 (WP_103287793.1, 204 aa)
  5-[(5-phospho-1-deoxy-D-ribulos-1-ylimino)methylamino]-1-(5-phospho-beta-D-ribosyl)imidazole-4-carboxamide + L-glutamine = D-erythro-1-(imidazol-4-yl)glycerol 3-phosphate + 5-amino-1-(5-phospho-beta-D-ribosyl)imidazole-4-carboxamide + L-glutamate + H(+)
- HisB2, Imidazole glycerol-phosphate dehydratase (COG0131; EC 4.2.1.19): CRG89_RS08360 (WP_103287792.1, 195 aa)
  D-erythro-1-(imidazol-4-yl)glycerol 3-phosphate = 3-(imidazol-4-yl)-2-oxopropyl phosphate + H2O
- HisD, Histidinol dehydrogenase (COG0141; EC 1.1.1.23): CRG89_RS08345 (WP_103287789.1, 467 aa)
  L-histidinol + 2 NAD(+) + H2O = L-histidine + 2 NADH + 3 H(+)
Not found in this genome: HisI2 (COG0140), HisB1/GmhB (COG0241), HIS2 (COG1387)
